superpathway of thiamine diphosphate biosynthesis III (eukaryotes)

Organism: Malus domestica
Source: MdomesticaCyc enzyme list, placed on PMN pathways by enzyme name (computationally predicted pathway/genome database)

Identifier: THISYNARA-PWY
Synonyms: vitamin B1 biosynthesis IV (eukaryotes); thiamine diphosphate biosynthesis (plants)
Pathway class: Thiamine Biosynthesis
Sub-pathways: thiamine diphosphate biosynthesis IV (eukaryotes); 4-amino-2-methyl-5-diphosphomethylpyrimidine biosynthesis
Evidence in the reference record: computational

Summary (from the reference record of this pathway):
General Background Thiamine diphosphate, also known as vitamin B1, is known to play a fundamental role in energy metabolism. It is an essential cofactor for a variety of enzymes such as transketolase, pyruvate dehydrogenase, pyruvate decarboxylase, and α-ketoglutarate dehydrogenase [PMID 15326535]. Its discovery followed from the original early research on the anti-beriberi factor found in rice bran. Beriberi, a neurological disease, was particularly prevalent in Asia, where the refining of rice resulted in the removal of the thiamine-containing husk. Thiamine is synthesized de novo by microorganisms, plants and some lower eukaryotes (e.g. Plasmodium), but not by higher eukaryotes, which must obtain it through their diet. About This Pathway The thiamine biosynthesis pathway illustrated here has been most extensively studied in the yeast Saccharomyces cerevisiae and the plant Arabidopsis thaliana col. Thiamine phosphate is formed by the coupling of two moieties, the pyrimidine 4-amino-2-methyl-5-(diphosphomethyl)pyrimidine and the thiazole 4-methyl-5-(2-phosphooxyethyl)thiazole, which are produced by two different pathways. In eukaryotes thiamine phosphate is first dephosphorylated intothiamine, which is diphosphorylated to thiamine diphosphate, the activive form of thiamine. The occurrence of thiamine triphosphate in plants has also been demonstrated; however the physiological function of that compound remains to be shown [PMID 12943234]. While many of the enzymes involved in eukaryotic thiamine biosynthesis have been identified, most of the enzymes have not been extensively characterized at a biochemical level. Moreover, several steps in the pathway require further clarification. For example, the source of the sulfur in thiazole has not been identified, and the gene encoding the putative TMP phosphatase has not been discovered. The subcellular compartmentalization of thiamine biosynthesis is also a subject of on-going investigation. The Arabidopsis proteins TH1, ThiC, and TH1 all localize to the chloroplasts [PMID 18048325, 18332905, 17174261, 11575719], but THI1 can also localize to the mitochondria [PMID 11575719]. The downstream TPK1 and TPK2 enzymes are both cytosolic in Arabidopsis [PMID 17611796], suggesting that intermediates in the vitamin B1 biosynthesis pathway may need to be transported out of organelles for thiamine diphosphate synthesis to be completed. In addition, because TPP is used as a cofactor for enzymes present in different organelles, TPP transporters likely exist as well [PMID 17611796].

Reactions in order:
[4-amino-2-methyl-5-diphosphomethylpyrimidine biosynthesis]
1. S-adenosyl-L-methionine + 5-amino-1-(5-phospho-β-D-ribosyl)imidazole => 4-amino-2-methyl-5-(phosphooxymethyl)pyrimidine + 5'-deoxyadenosine + L-methionine + formate + carbon monoxide + 3 H+ (EC 4.1.99.17; PYRIMSYN1-RXN)
   enzyme: phosphomethylpyrimidine synthase, encoded by MD03G1074000, MD11G1080300
2. 4-amino-2-methyl-5-(phosphooxymethyl)pyrimidine + ATP => 4-amino-2-methyl-5-(diphosphooxymethyl)pyrimidine + ADP (EC 2.7.4.7; PYRIMSYN3-RXN)
   enzyme: phosphomethylpyrimidine kinase, encoded by MD08G1236400, MD15G1428300, MD15G1428400
[thiazole biosynthesis III]
3. glycine + a [protein]-L-cysteine + NAD+ => 2-carboxylate-4-methyl-5-beta-(ethyl adenosine 5-diphosphate) thiazole + nicotinamide + a [protein]-2-aminoprop-2-enoate + 3 H2O + 2 H+ (EC 2.4.2.60; RXNQT-4300)
4. 2-carboxylate-4-methyl-5-beta-(ethyl adenosine 5-diphosphate) thiazole + H2O => AMP + 4-methyl-5-(2-phosphooxyethyl)thiazole + CO2 + H+ (RXNQT-4301)
[thiamine diphosphate biosynthesis IV (eukaryotes)]
5. 4-methyl-5-(2-phosphooxyethyl)thiazole + 4-amino-2-methyl-5-(diphosphooxymethyl)pyrimidine + H+ => thiamine phosphate + diphosphate (EC 2.5.1.3; THI-P-SYN-RXN)
   enzyme: thiamine phosphate synthase, encoded by MD06G1057400, MD07G1016000, MD08G1236300, MD08G1236400, MD15G1428300, MD15G1428400
6. thiamine phosphate + H2O => thiamine + phosphate (EC 3.1.3.100; RXNQT-4191)
   no enzyme is linked to this step in the database
7. thiamine + ATP => H+ + thiamine diphosphate + AMP (EC 2.7.6.2; THIAMIN-PYROPHOSPHOKINASE-RXN)
   enzyme: thiamine pyrophosphokinase, encoded by MD02G1044000, MD02G1044100, MD03G1285900, MD06G1023200, MD06G1023300, MD11G1034700, MD11G1305700, MD15G1189600

Genes (16): MD03G1074000, MD11G1080300, MD08G1236400, MD15G1428300, MD15G1428400, MD06G1057400, MD07G1016000, MD08G1236300, MD02G1044000, MD02G1044100, MD03G1285900, MD06G1023200, MD06G1023300, MD11G1034700, MD11G1305700, MD15G1189600
